Novobiocin biosynthesis - Cyanobacterium aponinum
KEGG pathway can00401
Organism: Cyanobacterium aponinum (Prokaryotes > Bacteria > Cyanobacteriota > Cyanobacterium)
The steps and any description are KEGG's general ones. This genome's genes are matched to them by orthology.
Class: Metabolism > Biosynthesis of other secondary metabolites

## Reactions
* L-Tyrosine <=> 3-(4-Hydroxyphenyl)pyruvate. L-Tyrosine + 2-Oxoglutarate <=> 3-(4-Hydroxyphenyl)pyruvate + L-Glutamate (R00734, EC 2.6.1.1, 2.6.1.9). Catalysed by aspartate aminotransferase: Cyan10605_2267; histidinol-phosphate aminotransferase: Cyan10605_0895.
